Organism: Aquimarina intermedia. Proteins placed by automatic annotation (unreviewed entries).

Sub-pathway: D-glyceraldehyde 3-phosphate and beta-D-fructose 6-phosphate from D-ribose 5-phosphate and D-xylulose 5-phosphate (non-oxidative stage)
Step 2 of 3: transaldolase (EC 2.2.1.2). Genes: tal (BD809_11355, A0A5S5BT87)
  D-sedoheptulose 7-phosphate + D-glyceraldehyde 3-phosphate = D-erythrose 4-phosphate + beta-D-fructose 6-phosphate [RHEA:17053]

Pathway: pentose phosphate pathway (carbohydrate degradation) in Aquimarina intermedia.
